Organism: Streptococcus pneumoniae D39. Proteins placed by automatic annotation (unreviewed entries).

Member: non-specific protein-tyrosine kinase (EC 2.7.10.2). Genes: cps2D (SPD_0318, Q9ZII6)
  L-tyrosyl-[protein] + ATP = O-phospho-L-tyrosyl-[protein] + ADP + H(+) [RHEA:10596]
Member: protein-tyrosine-phosphatase (EC 3.1.3.48). Genes: cps2B (SPD_0316, Q9ZII8)
  O-phospho-L-tyrosyl-[protein] + H2O = L-tyrosyl-[protein] + phosphate [RHEA:10684]
Other members. Genes: cps2C (SPD_0317, Q9ZII7)

Pathway: capsule polysaccharide biosynthesis (capsule biogenesis) in Streptococcus pneumoniae D39.
